414765.3 (emmamglass/ProbioticsAndWomensHealth): Tyrosine metabolism
Organism: Vibrio cidicii
8 reactions and 15 genes.
The model file names no subsystems; reactions are grouped by the subsystem or pathway that their identifiers have in BiGG, VMH, KEGG or MetaCyc, so a group may be only a fragment of its pathway.
Gene identifiers with a prefix, such as vej:VEJY3_06140, appear to be sequence matches in KEGG and can belong to other species.

1. 3,4-Dihydroxy-L-Phenylalanine:Oxygen 4,5-Oxidoreductase (Recyclizing), EC 1.13.11.-, 1.13.11.29
   O2 + L-Dopa -> 4-(L-Alanin-3-yl)-2-hydroxy-cis,cis-muconate 6-semialdehyde + H+  (cytosol)
   Genes: vej:VEJY3_06140

2. 3,4-Dihydroxyphenylglycolaldehyde Reductase, EC 1.1.1.1
   3,4-Dihydroxymandelaldehyde + NADH + H+ <-> 3,4-Dihydroxyphenylethyleneglycol + NAD  (cytosol)
   Genes: vfl:AL536_16730 or rpb:RPB_0946 or barn:D1092_04915 or vvu:VV2_0019 or efd:EFD32_0104 or vas:GT360_17990 or vvu:VV1_3111

3. 3-Fumarylpyruvate Fumarylhydrolase, EC 3.7.1.-, 3.7.1.20, 3.7.1.5
   3-Fumarylpyruvate + H2O -> Pyruvate + H+ + Fumarate  (cytosol)
   Genes: phe:Phep_0882

4. rxn01203, EC 4.1.2.-
   4-Oxobutanoate + Pyruvate <-> 2,4-Dihydroxyhept-2-enedioate  (cytosol)
   Genes: rut:FIU92_20795

5. Homogentisate 1,2-dioxygenase, EC 1.13.11.5
   Homogentisate + O2 -> H+ + 4-Maleylacetoacetate  (cytosol)
   Genes: vvm:VVMO6_01722

6. Maleylacetoacetate Isomerase, Nucleus, EC 5.2.1.2
   4-Maleylacetoacetate <-> Fumarylacetoacetate  (cytosol)
   Genes: bba:Bd0291 or vvy:VV1498

7. 4-Fumarylacetoacetate fumarylhydrola, EC 3.7.1.2
   H2O + Fumarylacetoacetate -> H+ + Fumarate + Acetoacetate  (cytosol)
   Genes: vvu:VV1_2766

8. 5-Carboxymethyl-2-Hydroxymuconate Delta2,Delta4-2-Oxo,Delta3-Isomerase, EC 5.3.3.10
   5-Carboxymethyl-2-hydroxymuconate <-> 5-Carboxy-2-oxohept-3-enedioate  (cytosol)
   Genes: vvu:VV1_1345